Pentose phosphate pathway - Campylobacter hepaticus
KEGG pathway chw00030
Organism: Campylobacter hepaticus (Prokaryotes > Bacteria > Campylobacterota > Campylobacter)
Derived from the reference map by orthology, which does not show that the pathway is active here.
Only part of this genome's gene assignments is listed here.
Class: Metabolism > Carbohydrate metabolism

Pentose phosphate pathway, non-oxidative phase, fructose-6P => ribose-5P (module M00007, complete in this genome):
(1) D-Fructose 6-phosphate + D-Glyceraldehyde 3-phosphate <=> D-Erythrose 4-phosphate + D-Xylulose 5-phosphate (R01067, EC 2.2.1.1). Catalysed by transketolase: tkt (A2J15_006465).
(2) D-Erythrose 4-phosphate + D-Fructose 6-phosphate <=> Sedoheptulose 7-phosphate + D-Glyceraldehyde 3-phosphate. Reaction R08575.
(3) Sedoheptulose 7-phosphate + D-Glyceraldehyde 3-phosphate <=> D-Ribose 5-phosphate + D-Xylulose 5-phosphate (R01641, EC 2.2.1.1). Catalysed by transketolase: tkt.
(4) D-Xylulose 5-phosphate <=> D-Ribulose 5-phosphate. D-Ribulose 5-phosphate <=> D-Xylulose 5-phosphate (R01529, EC 5.1.3.1). Catalysed by ribulose-phosphate 3-epimerase: rpe (A2J15_000185).
(5) D-Ribulose 5-phosphate <=> D-Ribose 5-phosphate. D-Ribose 5-phosphate <=> D-Ribulose 5-phosphate (R01056, EC 5.3.1.6). Catalysed by ribose 5-phosphate isomerase B: rpiB (A2J15_002265).

Entner-Doudoroff pathway, glucose-6P => glyceraldehyde-3P + pyruvate (module M00008, complete in this genome):
(1) beta-D-Glucose 6-phosphate => D-Glucono-1,5-lactone 6-phosphate. beta-D-Glucose 6-phosphate + NADP+ <=> D-Glucono-1,5-lactone 6-phosphate + NADPH + H+ (R02736, EC 1.1.1.363, 1.1.1.49). Catalysed by glucose-6-phosphate 1-dehydrogenase: zwf (A2J15_002985).
(2) D-Glucono-1,5-lactone 6-phosphate => 6-Phospho-D-gluconate. D-Glucono-1,5-lactone 6-phosphate + H2O <=> 6-Phospho-D-gluconate (R02035, EC 3.1.1.31). Catalysed by 6-phosphogluconolactonase: pgl (A2J15_002980).
(3) 6-Phospho-D-gluconate => 2-Dehydro-3-deoxy-6-phospho-D-gluconate. 6-Phospho-D-gluconate <=> 2-Dehydro-3-deoxy-6-phospho-D-gluconate + H2O (R02036, EC 4.2.1.12). Catalysed by phosphogluconate dehydratase: edd (A2J15_002990).
(4) 2-Dehydro-3-deoxy-6-phospho-D-gluconate <=> D-Glyceraldehyde 3-phosphate + Pyruvate. Reaction R05605.

Further reactions:
- beta-D-Glucose 6-phosphate => D-Glucono-1,5-lactone 6-phosphate. beta-D-Glucose 6-phosphate + NAD+ <=> D-Glucono-1,5-lactone 6-phosphate + NADH + H+ (R10907, EC 1.1.1.363). Catalysed by glucose-6-phosphate 1-dehydrogenase: zwf.
- D-Fructose 1,6-bisphosphate => D-Fructose 6-phosphate. D-Fructose 1,6-bisphosphate + H2O <=> D-Fructose 6-phosphate + Orthophosphate (R00762, EC 3.1.3.11). Catalysed by fructose-1,6-bisphosphatase I: A2J15_002600.

Modules complete in this genome:
- Pentose phosphate pathway, non-oxidative phase, fructose-6P => ribose-5P (M00007)
- Entner-Doudoroff pathway, glucose-6P => glyceraldehyde-3P + pyruvate (M00008)
